AGORA2 Yersinia bercovieri ATCC 43970: Vitamin B12 metabolism
Organism: Yersinia bercovieri ATCC 43970
34 reactions and 36 genes.

1. Cobinamide adenyltransferase (CBIAT), EC 2.5.1.17
   ATP + Cobinamide + H+ <=> Adenosyl cobinamide + triphosphate(5-)  (cytosol)
   Genes: g.1013.peg.3805

2. Adenosyl cobinamide kinase (ADOCBIK), EC 2.7.1.156
   Adenosyl cobinamide + ATP => Adenosyl cobinamide phosphate + ADP + H+  (cytosol)
   Genes: g.1013.peg.3665 or g.1013.peg.2982

3. Adenosyl cobinamide phosphate guanyltransferase (ACBIPGT), EC 2.7.1.156
   Adenosyl cobinamide phosphate + GTP + H+ => Adenosine-GDP-cobinamide + Diphosphate  (cytosol)
   Genes: 349968.5.1869_35.peg

4. Adenosylcobalamin 5-phosphate synthase (ADOCBLS), EC 3.1.3.73
   Adenosine-GDP-cobinamide + N1-(alpha-D-ribosyl)-5,6-dimethylbenzimidazole => Adenosylcobalamin + GMP + H+  (cytosol)
   Genes: 349968.5.1868_37.peg

5. Adenosyl cobinamide kinase (GTP) (ADOCBIK2), EC 2.7.1.156
   Adenosyl cobinamide + GTP => Adenosyl cobinamide phosphate + GDP + H+  (cytosol)
   Genes: g.1013.peg.3665 or g.1013.peg.2982

6. NADH cobIIalamin oxidoreductase (CBL2D), EC 1.16.1.4
   2 Cob(I)alamin + H+ + NAD+ <=> 2 Cob(II)alamin + NADH  (cytosol)
   Genes: g.1013.peg.3786

7. precorrin-3B C17-methyltransferase (CPC3MT), EC 2.1.1.131
   S-Adenosyl-L-methionine + cobalt-precorrin 3 => S-Adenosyl-L-homocysteine + cobalt-precorrin 4  (cytosol)
   Genes: 349968.5.1878_9_24.peg or 349968.5.1879_9.peg

8. S adenosyl L methionine precorrin 1 C methyltransferase (P1CM)
   S-Adenosyl-L-methionine + Precorrin 1 <=> S-Adenosyl-L-homocysteine + dihydrosirohydrochlorin  (cytosol)
   Genes: g.1013.peg.405 or g.1013.peg.2363 or g.1013.peg.3486

9. S adenosyl L methionine uroporphyrinogen III C methyltransferase (UPP3MT3)
   S-Adenosyl-L-methionine + Uroporphyrinogen III <=> S-Adenosyl-L-homocysteine + H+ + Precorrin 1  (cytosol)
   Genes: g.1013.peg.3486 or g.1013.peg.2363 or g.1013.peg.405

10. precorrin-2 C20-methyltransferase (PC20M), EC 2.1.1.130
   S-Adenosyl-L-methionine + dihydrosirohydrochlorin => S-Adenosyl-L-homocysteine + H+ + Precorrin 3 A  (cytosol)
   Genes: 349968.5.1875.peg

11. sirohydrochlorin cobaltochelatase (SHCHCC), EC 4.99.1.3
   Co2+ + dihydrosirohydrochlorin => cobalt-precorrin 2 + 3 H+  (cytosol)
   Genes: 349968.3.peg.544

12. sirohydrochlorin dehydrogenase (NAD) (SHCHD2), EC 1.3.1.76, 2.1.1.107
   dihydrosirohydrochlorin + NAD+ => H+ + NADH + sirohydrochlorin  (cytosol)
   Genes: 349968.5.1909_2.peg or 349968.5.3621_1.peg or 349968.5.3621_1.peg or 349968.5.637_1_2.peg or 349968.5.637_1_2.peg

13. sirohydrochlorin cobaltochelatase, irreversible (SHCHCC2), EC 4.99.1.3
   Co2+ + sirohydrochlorin => cobalt-precorrin 2 + H+  (cytosol)
   Genes: 349968.5.1876_3.peg

14. sirohydrochlorin ferrochelatase (SHCHF), EC 2.1.1.107, 1.3.1.76, 4.99.1.4
   Fe2+ + sirohydrochlorin => 3 H+ + Siroheme  (cytosol)
   Genes: g.1013.peg.2363 or g.1013.peg.405 or g.1013.peg.3503

15. Precorrin-5 C1-methyltransferase, step 2 (CPC5MT2)
   S-Adenosyl-L-methionine + Cobalt-precorrin-5b => S-Adenosyl-L-homocysteine + cobalt-precorrin 6  (cytosol)
   Genes: 349968.5.1883_13.peg

16. precorrin-6A reductase (CPC6R), EC 1.3.1.54
   cobalt-precorrin 6 + H+ + NADPH => cobalt-dihydro-precorrin 6 + NADP+  (cytosol)
   Genes: 349968.5.1877_15.peg

17. precorrin-6Y C5,15-methyltransferase (decarboxylating) (CPC6MT), EC 2.1.1.132
   2 S-Adenosyl-L-methionine + cobalt-dihydro-precorrin 6 => 2 S-Adenosyl-L-homocysteine + CO2 + cobalt-precorrin 8 + H+  (cytosol)
   Genes: 349968.5.1882_21.peg

18. precorrin-8X methylmutase (CPC8MM), EC 5.4.1.2
   cobalt-precorrin 8 <=> Cobyrinate  (cytosol)
   Genes: 349968.5.1878_9_24.peg or 349968.5.1884_24.peg

19. Cob(II)yrinate a,c-diamide synthase (glutamine-hydrolysing) (CYRDAS), EC 6.3.1.-
   2 ATP + Cobyrinate + 2 L-glutamine + H2O => 2 ADP + Cob(II)yrinate a,c diamide + 2 L-glutamate + H+ + Diphosphate  (cytosol)
   Genes: 349968.5.1886_28.peg

20. cob(II)yrinic acid a,c-diamide reductase (CYRDAR), EC 1.16.8.1
   2 Cob(II)yrinate a,c diamide + NADH => 2 Cob(I)yrinate a,c diamide + H+ + NAD+  (cytosol)
   Genes: 349968.3.peg.3818 or 349968.3.peg.517

21. cob(I)yrinic acid a,c-diamide adenosyltransferase (CYRDAAT), EC 2.5.1.17
   ATP + Cob(I)yrinate a,c diamide + H+ => Adenosyl cobyrinate diamide + triphosphate(5-)  (cytosol)
   Genes: 349968.5.1901_31.peg or 349968.5.3404_31.peg

22. adenosylcobyric acid synthase (glutamine-hydrolysing) (ADCYRS), EC 6.3.5.10
   Adenosyl cobyrinate diamide + 4 ATP + 4 L-glutamine + 4 H2O => adenosyl-cobyric acid + 4 ADP + 4 L-glutamate + 4 H+ + 4 phosphate  (cytosol)
   Genes: 349968.5.1870.peg

23. adenosylcobinamide-phosphate synthase (ADCPS1), EC 6.3.1.10
   adenosyl-cobyric acid + 1-Aminopropan-2-ol + ATP => Adenosyl cobinamide + ADP + H+ + phosphate  (cytosol)
   Genes: 349968.5.1329.peg

24. adenosylcobinamide-phosphate synthase (ADCPS2), EC 6.3.1.10
   adenosyl-cobyric acid + D-1-Aminopropan-2-ol O-phosphate + ATP => Adenosyl cobinamide phosphate + ADP + H+ + phosphate  (cytosol)
   Genes: 349968.5.1885.peg

25. Oxygen Independent coproporphyrinogen-III oxidase (CPPPGO2), EC 1.3.99.22
   2 S-Adenosyl-L-methionine + Coproporphyrinogen III => 2 CO2 + 2 5-Deoxyadenosine + 2 L-methionine + Protoporphyrinogen IX  (cytosol)
   Genes: g.1013.peg.2750

26. protoporphyrinogen oxidase (anaerobic) (PPPGO3), EC 1.3.3.4
   3 Fumarate + Protoporphyrinogen IX => Protoporphyrin + 3 Succinate  (cytosol)
   Genes: g.1013.peg.2479

27. precorrin-3B C17-methyltransferase (PC17M), EC 2.1.1.131
   S-Adenosyl-L-methionine + Precorrin 3B => S-Adenosyl-L-homocysteine + 3 H+ + Precorrin 4  (cytosol)
   Genes: 349968.5.1878_9_24.peg or 349968.5.1879_9.peg

28. precorrin-4 C11-methyltransferase (PC11M), EC 2.1.1.133
   S-Adenosyl-L-methionine + Precorrin 4 => S-Adenosyl-L-homocysteine + H+ + Precorrin 5  (cytosol)
   Genes: 349968.5.1880.peg

29. precorrin-6A reductase (PC6AR), EC 1.3.1.54
   H+ + NADPH + Precorrin 6A => NADP+ + Precorrin 6B  (cytosol)
   Genes: 349968.5.1877_15.peg

30. precorrin-6Y C5,15-methyltransferase (decarboxylating) (PC6YM), EC 2.1.1.132
   2 S-Adenosyl-L-methionine + Precorrin 6B => 2 S-Adenosyl-L-homocysteine + CO2 + 2 H+ + Precorrin 8  (cytosol)
   Genes: 349968.5.1881_17.peg

31. precorrin-8X methylmutase (PC8XM), EC 5.4.1.2
   H+ + Precorrin 8 => Hydrogenobyrinate  (cytosol)
   Genes: 349968.5.1878_9_24.peg or 349968.5.1884_24.peg

32. Hydrogenobyrinate  <=> Hydrogenobyrinate a,c diamide (R05224), EC 6.3.5.9, 6.3.5.11
   2 ATP + 2 L-glutamine + H2O + Hydrogenobyrinate => 2 ADP + 2 L-glutamate + H+ + Hydrogenobyrinate a,c diamide + Diphosphate  (cytosol)
   Genes: 349968.5.1886_28.peg

33. alpha-ribazole 5-phosphate phosphatase (RZ5PP), EC 3.1.3.-
   N1-(5-Phospho-alpha-D-ribosyl)-5,6-dimethylbenzimidazole + H2O => phosphate + N1-(alpha-D-ribosyl)-5,6-dimethylbenzimidazole  (cytosol)
   Genes: g.1013.peg.3357

34. threonine-phosphate decarboxylase (THRPD), EC 4.1.1.81
   H+ + L-Threonine O-3-phosphate => D-1-Aminopropan-2-ol O-phosphate + CO2  (cytosol)
   Genes: 349968.5.1910.peg

Genes: 349968.5.1869_35.peg, 349968.5.1329.peg, 349968.5.1885.peg, 349968.5.1870.peg, g.1013.peg.3665, g.1013.peg.2982, 349968.5.1868_37.peg, g.1013.peg.3805, g.1013.peg.3786, 349968.5.1878_9_24.peg, 349968.5.1879_9.peg, 349968.5.1883_13.peg, 349968.5.1882_21.peg, 349968.5.1877_15.peg, 349968.5.1884_24.peg, g.1013.peg.2750, 349968.5.1901_31.peg, 349968.5.3404_31.peg, 349968.3.peg.3818, 349968.3.peg.517, 349968.5.1886_28.peg, g.1013.peg.405, g.1013.peg.2363, g.1013.peg.3486, 349968.5.1880.peg, 349968.5.1875.peg, 349968.5.1881_17.peg, g.1013.peg.2479, g.1013.peg.3357, 349968.3.peg.544, 349968.5.1876_3.peg, 349968.5.1909_2.peg, 349968.5.3621_1.peg, 349968.5.637_1_2.peg, g.1013.peg.3503, 349968.5.1910.peg